Phospholipid metabolism in Longimonas halophila

Class: Lipid metabolism. Proteins placed by automatic annotation (unreviewed entries).

Member: acyl phosphate:glycerol-3-phosphate acyltransferase (EC 2.3.1.275). Genes: plsY (CRI93_01560, A0A2H3P1I9)
  an acyl phosphate + sn-glycerol 3-phosphate = a 1-acyl-sn-glycero-3-phosphate + phosphate [RHEA:34075]
Member: phosphate acyltransferase (EC 2.3.1.274). Genes: plsX (CRI93_03430, A0A2H3NVV2)
  a fatty acyl-[ACP] + phosphate = an acyl phosphate + holo-[ACP] [RHEA:42292]
